diphthamide biosynthesis II (eukaryotes)

Organism: Theobroma cacao
Source: CocoaCyc enzyme list, placed on PMN pathways by enzyme name (computationally predicted pathway/genome database)

Reactions in order:
1. S-adenosyl-L-methionine + an L-histidine-[translation elongation factor 2] => a 2-[(3S)-3-amino-3-carboxypropyl]-L-histidine-[translation elongation factor 2] + S-methyl-5'-thioadenosine + H+ (EC 2.5.1.108; RXN-11371)
   enzyme: 2-(3-amino-3-carboxypropyl)histidine synthase, encoded by Thecc.02G028600, Thecc.03G041600, Thecc.02G043600
2. 4 S-adenosyl-L-methionine + a 2-[(3S)-3-amino-3-carboxypropyl]-L-histidine-[translation elongation factor 2] => a diphthine methyl ester-[translation elongation factor 2] + 4 S-adenosyl-L-homocysteine + 3 H+ (EC 2.1.1.314; RXN-15775)
   enzyme: diphthine synthase, encoded by Thecc.09G245400
3. a diphthine methyl ester-[translation elongation factor 2] + H2O => a diphthine-[translation elongation factor 2] + methanol + H+ (EC 3.1.1.97; RXN-15776)
   enzyme: methylated diphthine methylhydrolase, encoded by Thecc.03G015300
4. a diphthine-[translation elongation factor 2] + ammonium + ATP => H+ + a diphthamide-[translation elongation factor 2] + AMP + diphosphate (EC 6.3.1.14; DIPHTINE--AMMONIA-LIGASE-RXN)
   no enzyme is linked to this step in the database

Genes (5): Thecc.02G028600, Thecc.03G041600, Thecc.02G043600, Thecc.09G245400, Thecc.03G015300

Identifier: PWY-7546
Pathway class: Diphthamide Biosynthesis
Evidence in the reference record: computational
